Organism: Acinetobacter gerneri DSM 14967 = CIP 107464 = MTCC 9824. Proteins placed by automatic annotation (unreviewed entries).

Sub-pathway: dimethylallyl diphosphate from (2E)-4-hydroxy-3-methylbutenyl diphosphate
Step 1 of 1: 4-hydroxy-3-methylbut-2-enyl diphosphate reductase (EC 1.17.7.4). Genes: ispH (F960_03638, N8ZL60)
  dimethylallyl diphosphate + 2 oxidized [2Fe-2S]-[ferredoxin] + H2O = (2E)-4-hydroxy-3-methylbut-2-enyl diphosphate + 2 reduced [2Fe-2S]-[ferredoxin] + 2 H(+) [RHEA:24825]
  isopentenyl diphosphate + 2 oxidized [2Fe-2S]-[ferredoxin] + H2O = (2E)-4-hydroxy-3-methylbut-2-enyl diphosphate + 2 reduced [2Fe-2S]-[ferredoxin] + 2 H(+) [RHEA:24488]

Pathway: dimethylallyl diphosphate biosynthesis (isoprenoid biosynthesis) in Acinetobacter gerneri DSM 14967 = CIP 107464 = MTCC 9824.
